Organism: Acyrthosiphon pisum. Proteins placed by automatic annotation (unreviewed entries).

Other members. Genes: ACYPI006951 (C4WTV4)

Pathway: CDP-diacylglycerol biosynthesis (phospholipid metabolism) in Acyrthosiphon pisum.
